Organism: Gimesia aquarii. Proteins placed by automatic annotation (unreviewed entries).

Member: glycerol-3-phosphate dehydrogenase [NAD(P)(+)] (EC 1.1.1.94); glycerol-3-phosphate dehydrogenase (NAD(+)) (EC 1.1.1.8). Genes: gpsA (V202x_09550, A0A517WQQ3)
  sn-glycerol 3-phosphate + NAD(+) = dihydroxyacetone phosphate + NADH + H(+) [RHEA:11092]
  sn-glycerol 3-phosphate + NADP(+) = dihydroxyacetone phosphate + NADPH + H(+) [RHEA:11096]

Pathway: glycerophospholipid metabolism (membrane lipid metabolism) in Gimesia aquarii.
